Protein biosynthesis > organelle machinery > plastidial ribosome > large ribosomal subunit proteome > component psRPL24
Eucalyptus grandis, MapMan bin assignment (PLAZA 5.0)

Identifier: 17.7.2.1.22
Parent bin: Protein biosynthesis > organelle machinery > plastidial ribosome > large ribosomal subunit proteome

Genes assigned to this bin (1):
- LOC104450199 (50S ribosomal protein L24, chloroplastic)
